Ureide biosynthesis

Organism: Actinidia chinensis
Source: Plant Reactome R-ACH-1119407; GO: ureide biosynthetic process (GO:0010137)

Inferred computationally, by protein orthology, from the curated rice pathway; names of forms and residue numbers follow that pathway's proteins.

Parent pathway: Nucleotide metabolism

Steps, following the curated links (steps without a link are placed after those that make their inputs):

(1) Xanthine dehydrogenase
Equation: H2O + NAD+ [cytosol] + xanthine [cytosol] → H+ [cytosol] + NADH [cytosol] + urate [cytosol]
Enzyme or catalyst: CEY00_Acc32455 [cytosol], xanthine dehydrogenase activity (EC 1.17.1.4)
Where:
  xanthine = 9H-xanthine
  urate = 7,9-dihydro-1H-purine-2,6,8(3H)-trione
Leads to: step 2

(2) Urate oxidase
Equation: H2O + O2 + urate [peroxisomal matrix] → 5-hydroxyisouric acid [peroxisomal matrix] + H2O2 [peroxisomal matrix]
Enzyme or catalyst: CEY00_Acc20855 [peroxisomal matrix], urate oxidase activity (EC 1.7.3.3)
Leads to: step 3

(3) Hydroxyisourate hydrolase
Equation: H2O + 5-hydroxyisouric acid [peroxisomal matrix] → 5-hydroxy-2-oxo-4-ureido-2,5-dihydro-1H imidazole-5-carboxylate [peroxisomal matrix]
Enzyme or catalyst: CEY00_Acc16164 [peroxisomal matrix], hydroxyisourate hydrolase activity (EC 3.5.2.17)

(4) IMP dehydrogenase
Equation: H2O + NAD+ [plastid stroma] + IMP [plastid stroma] → NADH [plastid stroma] + XMP [plastid stroma]
Enzyme or catalyst: Homologues of CBS domain containing protein [plastid], IMP dehydrogenase activity (EC 1.1.1.205)
Where:
  XMP = 5'-xanthylate(2-)
  Homologues of CBS domain containing protein = any of CEY00_Acc00581, CEY00_Acc10356

(5) IMP dehydrogenase
Equation: H2O + NAD+ [peroxisomal matrix] + IMP [peroxisomal matrix] → NADH [peroxisomal matrix] + XMP [peroxisomal matrix]
Enzyme or catalyst: Homologues of CBS domain containing protein [peroxisomal matrix], IMP dehydrogenase activity (EC 1.1.1.205)

Members (7): CEY00_Acc00581, CEY00_Acc10356, CEY00_Acc16164, CEY00_Acc18821, CEY00_Acc20855, CEY00_Acc32455, CEY00_Acc33494